AMP biosynthesis via salvage pathway in Solobacterium moorei F0204

Class: Purine metabolism. Proteins placed by automatic annotation (unreviewed entries).

Sub-pathway: AMP from ADP
Step 1 of 1: adenylate kinase (EC 2.7.4.3). Genes: adk (HMPREF9430_00167, E7MKX2)
  AMP + ATP = 2 ADP [RHEA:12973]

Sub-pathway: AMP from adenine
Step 1 of 1: adenine phosphoribosyltransferase (EC 2.4.2.7). Genes: apt (HMPREF9430_00794, E7MMM7)
  AMP + diphosphate = 5-phospho-alpha-D-ribose 1-diphosphate + adenine [RHEA:16609]
